Novobiocin biosynthesis - Termitidicoccus mucosus
KEGG pathway tmv00401
Organism: Termitidicoccus mucosus (Prokaryotes > Bacteria > Verrucomicrobiota > Termitidicoccus)
The steps and any description are KEGG's general ones. This genome's genes are matched to them by orthology.
Class: Metabolism > Biosynthesis of other secondary metabolites

Reactions:
* L-Tyrosine <=> 3-(4-Hydroxyphenyl)pyruvate. L-Tyrosine + 2-Oxoglutarate <=> 3-(4-Hydroxyphenyl)pyruvate + L-Glutamate (R00734, EC 2.6.1.1, 2.6.1.9). Catalysed by aspartate aminotransferase: OH491_07885; histidinol-phosphate aminotransferase: hisC (OH491_03010), hisC (OH491_11280).
